Pathway: Secondary bile acid biosynthesis - Fusobacterium hominis
KEGG pathway fho00121
Organism: Fusobacterium hominis (Prokaryotes > Bacteria > Fusobacteriota > Fusobacterium)
Projected from a reference pathway through KEGG orthologs, so not all of it need apply to this organism.
Class: Metabolism > Lipid metabolism

The secondary bile acids are derived from the primary bile acids by the enzymatic action of intestinal bacteria through the process of deconjugation and dehydroxylation. The secondary bile acids in humans include deoxycholic acid and lithocholic acid, formed from the 7alpha-dehydroxylation of cholic acid and chenodeoxycholic acid, respectively.

Genes:
* H9Q81_02010: choloylglycine hydrolase family protein [K01442; EC 3.5.1.24]
* H9Q81_05130: glucose 1-dehydrogenase [K00076; EC 1.1.1.159]
